SEPTIN11: predicted functional interactions
Reactome functional interaction network. Organism: Homo sapiens.

SEPTIN11 has a predicted functional interaction (classifier score) with ARF6 (0.90), CDC42 (0.89), CDK5 (0.89), SEPTIN1 (0.99), SEPTIN10 (0.98), SEPTIN12 (0.95), SEPTIN14 (0.98), SEPTIN2 (0.98), SEPTIN3 (0.96), SEPTIN4 (0.95), SEPTIN5 (0.98), SEPTIN6 (0.99), SEPTIN7 (0.99), SEPTIN8 (1.00), SEPTIN9 (0.98), SIN3A (0.89).